L-methionine biosynthesis via de novo pathway in Gopherus evgoodei

Class: Amino-acid biosynthesis. Proteins placed by automatic annotation (unreviewed entries).

Sub-pathway: L-methionine from L-homocysteine (MetH route)
Step 1 of 1: methionine synthase (EC 2.1.1.13). Genes: MTR (A0A8C4VYL6)
  (6S)-5-methyl-5,6,7,8-tetrahydrofolate + L-homocysteine = (6S)-5,6,7,8-tetrahydrofolate + L-methionine [RHEA:11172]

Not placed at a step:
Other members. Genes: ENSGEVG00005019199.1 (A0A8C4YK96)
